Organism: Acetobacter pasteurianus. Proteins placed by automatic annotation (unreviewed entries).

Sub-pathway: AMP from IMP
Step 1 of 2: adenylosuccinate synthase (EC 6.3.4.4). Genes: purA (APE01nite_16120, A0A4Y3TYL5)
  IMP + L-aspartate + GTP = N(6)-(1,2-dicarboxyethyl)-AMP + GDP + phosphate + 2 H(+) [RHEA:15753]
Step 2 of 2: adenylosuccinate lyase (EC 4.3.2.2). Genes: APE01nite_04000 (A0A4Y3TS92)
  N(6)-(1,2-dicarboxyethyl)-AMP = fumarate + AMP [RHEA:16853]
  (2S)-2-[5-amino-1-(5-phospho-beta-D-ribosyl)imidazole-4-carboxamido]succinate = 5-amino-1-(5-phospho-beta-D-ribosyl)imidazole-4-carboxamide + fumarate [RHEA:23920]

Pathway: AMP biosynthesis via de novo pathway (purine metabolism) in Acetobacter pasteurianus.
